Aromatic Compounds Degradation, B Ketoadipate pathway in Vibrio ezurae NBRC 102218
Subsystem of EMBL GEMs Vibrio ezurae NBRC 102218, a genome-scale metabolic model of Vibrio ezurae NBRC 102218. It holds 6 reactions and 2 genes.
The model file names no subsystems; reactions are grouped by the subsystem or pathway that their identifiers have in BiGG, VMH, KEGG or MetaCyc, so a group may be only a fragment of its pathway.

- 3-Dehydroshikimate => H2O + 3,4-Dihydroxybenzoate in the cytosol. Dehydroshikimate dehydratase (EC 4.2.1.118), no gene assigned.
- O2 + 3,4-Dihydroxybenzoate => 2 H+ + Cis,cis-Butadiene-1,2,4-tricarboxylate in the cytosol. Protocatechuate 3 4 dioxygenase (EC 1.13.11.3), no gene assigned.
- H+ + Cis,cis-Butadiene-1,2,4-tricarboxylate => 4-Carboxymuconolactone in the cytosol. MUCCY kt (EC 5.5.1.2), no gene assigned.
- H+ + 4-Carboxymuconolactone => CO2 + 5-Oxo-4,5-dihydrofuran-2-acetate in the cytosol. 4CMLCL kt (EC 4.1.1.44), encoded by WP_021713638.1.
- H2O + 5-Oxo-4,5-dihydrofuran-2-acetate => H+ + 3-Oxoadipate in the cytosol. 3-oxoadipate enol-lactone hydrolase (EC 3.1.1.24), encoded by WP_021712706.1.
- Succinyl-CoA + 3-Oxoadipate => 3-Oxoadipyl-CoA + Succinate in the cytosol. 3-oxoadipate CoA-transferase (EC 2.8.3.6), no gene assigned.

Genes: WP_021713638.1, WP_021712706.1